A KEGG organism pathway
Organism: Sulfuritalea hydrogenivorans (Prokaryotes > Bacteria > Betaproteobacteria > Sulfuritalea)
Projected from a reference pathway through KEGG orthologs, so not all of it need apply to this organism.

Reactions:
  Succinate semialdehyde => Succinate. Succinate semialdehyde + NAD+ + H2O <=> Succinate + NADH + H+ (R00713, EC 1.2.1.16). Catalysed by succinate-semialdehyde dehydrogenase / glutarate-semialdehyde dehydrogenase: SUTH_01736.
  Succinate semialdehyde => Succinate. Succinate semialdehyde + NADP+ + H2O <=> Succinate + NADPH + H+ (R00714, EC 1.2.1.16, 1.2.1.79). Catalysed by succinate-semialdehyde dehydrogenase / glutarate-semialdehyde dehydrogenase: SUTH_01736.
  L-Glutamate <=> Ammonia + 2-Oxoglutarate. L-Glutamate + NADP+ + H2O <=> 2-Oxoglutarate + Ammonia + NADPH + H+ (R00248, EC 1.4.1.13). Catalysed by glutamate synthase (NADPH) large chain: SUTH_00593; glutamate synthase (NADPH) small chain: gltD (SUTH_00594).
  L-Glutamine + 2-Oxoglutarate => L-Glutamate. 2 L-Glutamate + NADP+ <=> L-Glutamine + 2-Oxoglutarate + NADPH + H+ (R00114, EC 1.4.1.13). Catalysed by glutamate synthase (NADPH) large chain: SUTH_00593; glutamate synthase (NADPH) small chain: gltD.
  L-Glutamine => Ammonia + L-Glutamate. L-Glutamine + H2O <=> L-Glutamate + Ammonia (R00256, EC 6.3.5.5). Catalysed by carbamoyl-phosphate synthase large subunit: carB (SUTH_01341); carbamoyl-phosphate synthase small subunit: carA (SUTH_01339).
  L-Glutamine => Carbamoyl phosphate. 2 ATP + L-Glutamine + HCO3- + H2O <=> 2 ADP + Orthophosphate + L-Glutamate + Carbamoyl phosphate (R00575, EC 6.3.5.5). Catalysed by carbamoyl-phosphate synthase large subunit: carB; carbamoyl-phosphate synthase small subunit: carA.
  L-Glutamine => D-Glucosamine 6-phosphate. L-Glutamine + D-Fructose 6-phosphate <=> L-Glutamate + D-Glucosamine 6-phosphate (R00768, EC 2.6.1.16). Catalysed by glutamine---fructose-6-phosphate transaminase (isomerizing): SUTH_00596.
  L-Glutamine => 5-Phosphoribosylamine. 5-Phosphoribosylamine + Diphosphate + L-Glutamate <=> L-Glutamine + 5-Phospho-alpha-D-ribose 1-diphosphate + H2O (R01072, EC 2.4.2.14). Catalysed by amidophosphoribosyltransferase: purF (SUTH_01310).
  L-Alanine <=> Pyruvate. L-Alanine + 2-Oxoglutarate <=> Pyruvate + L-Glutamate (R00258, EC 2.6.1.2). Catalysed by alanine-synthesizing transaminase: SUTH_01511.
  Pyruvate => L-Alanine. L-Alanine + NAD+ + H2O <=> Pyruvate + Ammonia + NADH + H+ (R00396, EC 1.4.1.1). Catalysed by alanine dehydrogenase: SUTH_01428.
  L-Alanine => Pyruvate. L-Alanine + Glyoxylate <=> Pyruvate + Glycine (R00369, EC 2.6.1.44). Catalysed by alanine-glyoxylate transaminase / serine-glyoxylate transaminase / serine-pyruvate transaminase: SUTH_03522.
  L-Aspartate => Oxaloacetate. L-Aspartate + H2O + Oxygen <=> Oxaloacetate + Ammonia + Hydrogen peroxide (R00357, EC 1.4.3.16). Catalysed by L-aspartate oxidase: SUTH_02196.
  L-Aspartate <=> L-Asparagine. ATP + L-Aspartate + L-Glutamine + H2O <=> AMP + Diphosphate + L-Asparagine + L-Glutamate (R00578, EC 6.3.5.4). Catalysed by asparagine synthase (glutamine-hydrolysing): SUTH_03531.
  L-Aspartate => N6-(1,2-Dicarboxyethyl)-AMP. GTP + IMP + L-Aspartate <=> GDP + Orthophosphate + N6-(1,2-Dicarboxyethyl)-AMP (R01135, EC 6.3.4.4). Catalysed by adenylosuccinate synthase: SUTH_01070.
  N6-(1,2-Dicarboxyethyl)-AMP => Fumarate. N6-(1,2-Dicarboxyethyl)-AMP <=> Fumarate + AMP (R01083, EC 4.3.2.2). Catalysed by adenylosuccinate lyase: purB (SUTH_02715).
  L-Aspartate => N-Carbamoyl-L-aspartate. Carbamoyl phosphate + L-Aspartate <=> Orthophosphate + N-Carbamoyl-L-aspartate (R01397, EC 2.1.3.2). Catalysed by aspartate carbamoyltransferase catalytic subunit: pyrB (SUTH_00260).
  L-Aspartate => N-(L-Arginino)succinate. ATP + L-Citrulline + L-Aspartate <=> AMP + Diphosphate + N-(L-Arginino)succinate (R01954, EC 6.3.4.5). Catalysed by argininosuccinate synthase: argG (SUTH_01115).
  N-(L-Arginino)succinate => Fumarate. N-(L-Arginino)succinate <=> Fumarate + L-Arginine (R01086, EC 4.3.2.1). Catalysed by argininosuccinate lyase: SUTH_03012.

Name of this pathway: Alanine, aspartate and glutamate metabolism - Sulfuritalea hydrogenivorans
KEGG pathway shd00250
Class: Metabolism > Amino acid metabolism
